D-gluconate degradation in Columbina picui

Class: Carbohydrate acid metabolism. Proteins placed by automatic annotation (unreviewed entries).

Member: gluconokinase (EC 2.7.1.12). Genes: Idnk (COLPIC_R11995, A0A7K4RQW5)
  D-gluconate + ATP = 6-phospho-D-gluconate + ADP + H(+) [RHEA:19433]
